Organism: Pan troglodytes

Ligands in cell-cell communication lists:
1. CIRBP: listed by ConnectomeDB2025; inferred from the human pair; PMID 24097189
2. HMGB1: listed by ConnectomeDB2025; inferred from the human pair; PMID 25559892
3. HSP90B1: listed by ConnectomeDB2025; inferred from the human pair; PMID 11912201
4. S100A8: listed by ConnectomeDB2025; inferred from the human pair; PMID 17767165
5. SFTPA1: listed by ConnectomeDB2025; inferred from the human pair; PMID 16754682
6. SFTPD: listed by ConnectomeDB2025; inferred from the human pair; PMID 18991397

Receptor: LY96